Thiamine diphosphate biosynthesis in Velocimicrobium porci

Class: Cofactor biosynthesis. Proteins placed by automatic annotation (unreviewed entries).

Sub-pathway: thiamine phosphate from 4-amino-2-methyl-5-diphosphomethylpyrimidine and 4-methyl-5-(2-phosphoethyl)-thiazole
Step 1 of 1: thiamine phosphate synthase (EC 2.5.1.3). Genes: thiE (FYJ58_11160, A0A6L5Y0M6)
  2-(2-carboxy-4-methylthiazol-5-yl)ethyl phosphate + 4-amino-2-methyl-5-(diphosphooxymethyl)pyrimidine + 2 H(+) = thiamine phosphate + CO2 + diphosphate [RHEA:47848]
  4-methyl-5-(2-phosphooxyethyl)-thiazole + 4-amino-2-methyl-5-(diphosphooxymethyl)pyrimidine + H(+) = thiamine phosphate + diphosphate [RHEA:22328]
  2-[(2R,5Z)-2-carboxy-4-methylthiazol-5(2H)-ylidene]ethyl phosphate + 4-amino-2-methyl-5-(diphosphooxymethyl)pyrimidine + 2 H(+) = thiamine phosphate + CO2 + diphosphate [RHEA:47844]

Not placed at a step:
Member: tRNA uracil 4-sulfurtransferase (EC 2.8.1.4). Genes: thiI (FYJ58_11075, A0A6L5Y0A0)
  [ThiI sulfur-carrier protein]-S-sulfanyl-L-cysteine + a uridine in tRNA + 2 reduced [2Fe-2S]-[ferredoxin] + ATP + H(+) = [ThiI sulfur-carrier protein]-L-cysteine + a 4-thiouridine in tRNA + 2 oxidized [2Fe-2S]-[ferredoxin] + AMP + diphosphate [RHEA:24176]
  [ThiS sulfur-carrier protein]-C-terminal Gly-Gly-AMP + S-sulfanyl-L-cysteinyl-[cysteine desulfurase] + AH2 = [ThiS sulfur-carrier protein]-C-terminal-Gly-aminoethanethioate + L-cysteinyl-[cysteine desulfurase] + A + AMP + 2 H(+) [RHEA:43340]
Member: phosphomethylpyrimidine synthase (EC 4.1.99.17). Genes: thiC (FYJ58_11275, A0A6L5Y175)
  5-amino-1-(5-phospho-beta-D-ribosyl)imidazole + S-adenosyl-L-methionine = 4-amino-2-methyl-5-(phosphooxymethyl)pyrimidine + CO + 5'-deoxyadenosine + formate + L-methionine + 3 H(+) [RHEA:24840]
Member: thiazole synthase (EC 2.8.1.10). Genes: thiG (FYJ58_11140, A0A6L5Y048)
  [ThiS sulfur-carrier protein]-C-terminal-Gly-aminoethanethioate + 2-iminoacetate + 1-deoxy-D-xylulose 5-phosphate = [ThiS sulfur-carrier protein]-C-terminal Gly-Gly + 2-[(2R,5Z)-2-carboxy-4-methylthiazol-5(2H)-ylidene]ethyl phosphate + 2 H2O + H(+) [RHEA:26297]
